Organism: Cupriavidus taiwanensis LMG 19424. Proteins placed by automatic annotation (unreviewed entries).

Sub-pathway: glycolate from 2-phosphoglycolate
Step 1 of 1: phosphoglycolate phosphatase (EC 3.1.3.18). Genes: gph (RALTA_A0767, B3R359), gph (RALTA_A2770, B3R6Z9), gph (RALTA_B1693, B3RBL0)
  2-phosphoglycolate + H2O = glycolate + phosphate [RHEA:14369]

Pathway: glycolate biosynthesis (organic acid metabolism) in Cupriavidus taiwanensis LMG 19424.
